One subsystem of AGORA2 Bacteroides rodentium JCM 16496, a genome-scale metabolic model of Bacteroides rodentium JCM 16496, version 2.01: 14 reactions and 45 genes.

1. Amylomaltase (maltotriose), EC 2.4.1.25
   Maltose + maltotriose => D-glucose + Maltotetraose  (cytosol)
   Genes: Bacteroides_rodentium_JCM_16496__.RAST.CDS.4239 or Bacteroides_rodentium_JCM_16496__.RAST.CDS.4240
   MetaNetX MNXR94163

2. beta-glucosidase (methyl-alpha-D-glucoside), EC 3.2.1.21
   H2O + alpha-Methyl-D-glucoside <=> D-glucose + methanol  (cytosol)
   Genes: Bacteroides_rodentium_JCM_16496__.RAST.CDS.3706 or Bacteroides_rodentium_JCM_16496__.RAST.CDS.4020 or Bacteroides_rodentium_JCM_16496__.RAST.CDS.3707 or Bacteroides_rodentium_JCM_16496__.RAST.CDS.4018 or Bacteroides_rodentium_JCM_16496__.RAST.CDS.273 or Bacteroides_rodentium_JCM_16496__.RAST.CDS.3709 or Bacteroides_rodentium_JCM_16496__.RAST.CDS.1506 or Bacteroides_rodentium_JCM_16496__.RAST.CDS.1601 or Bacteroides_rodentium_JCM_16496__.RAST.CDS.275 or Bacteroides_rodentium_JCM_16496__.RAST.CDS.274 or Bacteroides_rodentium_JCM_16496__.RAST.CDS.4021 or Bacteroides_rodentium_JCM_16496__.RAST.CDS.1300 or Bacteroides_rodentium_JCM_16496__.RAST.CDS.2447 or Bacteroides_rodentium_JCM_16496__.RAST.CDS.3708 or Bacteroides_rodentium_JCM_16496__.RAST.CDS.2273 or Bacteroides_rodentium_JCM_16496__.RAST.CDS.4019 or Bacteroides_rodentium_JCM_16496__.RAST.CDS.3259 or Bacteroides_rodentium_JCM_16496__.RAST.CDS.4989 or Bacteroides_rodentium_JCM_16496__.RAST.CDS.2448 or Bacteroides_rodentium_JCM_16496__.RAST.CDS.2443 or Bacteroides_rodentium_JCM_16496__.RAST.CDS.2449
   MetaNetX MNXR94312

3. beta-glucosidase, EC 3.2.1.21
   H2O + beta-Methylglucoside <=> D-glucose + methanol  (cytosol)
   Genes: Bacteroides_rodentium_JCM_16496__.RAST.CDS.3706 or Bacteroides_rodentium_JCM_16496__.RAST.CDS.4020 or Bacteroides_rodentium_JCM_16496__.RAST.CDS.4018 or Bacteroides_rodentium_JCM_16496__.RAST.CDS.273 or Bacteroides_rodentium_JCM_16496__.RAST.CDS.3707 or Bacteroides_rodentium_JCM_16496__.RAST.CDS.3709 or Bacteroides_rodentium_JCM_16496__.RAST.CDS.1506 or Bacteroides_rodentium_JCM_16496__.RAST.CDS.274 or Bacteroides_rodentium_JCM_16496__.RAST.CDS.1601 or Bacteroides_rodentium_JCM_16496__.RAST.CDS.275 or Bacteroides_rodentium_JCM_16496__.RAST.CDS.4021 or Bacteroides_rodentium_JCM_16496__.RAST.CDS.1300 or Bacteroides_rodentium_JCM_16496__.RAST.CDS.2447 or Bacteroides_rodentium_JCM_16496__.RAST.CDS.4019 or Bacteroides_rodentium_JCM_16496__.RAST.CDS.3708 or Bacteroides_rodentium_JCM_16496__.RAST.CDS.2273 or Bacteroides_rodentium_JCM_16496__.RAST.CDS.2443 or Bacteroides_rodentium_JCM_16496__.RAST.CDS.2449 or Bacteroides_rodentium_JCM_16496__.RAST.CDS.2448 or Bacteroides_rodentium_JCM_16496__.RAST.CDS.4989 or Bacteroides_rodentium_JCM_16496__.RAST.CDS.3259
   MetaNetX MNXR94313

4. Maltose phosphorylase, EC 2.4.1.8
   Maltose + phosphate <=> beta D-Glucose 1-phosphate + D-glucose  (cytosol)
   Genes: (Bacteroides_rodentium_JCM_16496__.RAST.CDS.3874 or Bacteroides_rodentium_JCM_16496__.RAST.CDS.3875) and (Bacteroides_rodentium_JCM_16496__.RAST.CDS.3874 or Bacteroides_rodentium_JCM_16496__.RAST.CDS.3875)
   MetaNetX MNXR93724

5. alpha,alpha-Trehalose:orthophosphate beta-D-glucosyltransferase, EC 2.4.1.64
   phosphate + Trehalose <=> beta D-Glucose 1-phosphate + D-glucose  (cytosol)
   Genes: (Bacteroides_rodentium_JCM_16496__.RAST.CDS.3875 or Bacteroides_rodentium_JCM_16496__.RAST.CDS.3874) and (Bacteroides_rodentium_JCM_16496__.RAST.CDS.3875 or Bacteroides_rodentium_JCM_16496__.RAST.CDS.3874)
   MetaNetX MNXR93767

6. Amylomaltase (maltotetraose), EC 2.4.1.25
   Maltose + Maltotetraose => D-glucose + maltopentaose  (cytosol)
   Genes: Bacteroides_rodentium_JCM_16496__.RAST.CDS.4239 or Bacteroides_rodentium_JCM_16496__.RAST.CDS.4240
   MetaNetX MNXR94164

7. Amylomaltase (maltopentaose), EC 2.4.1.25
   Maltose + maltopentaose => D-glucose + Maltohexaose  (cytosol)
   Genes: Bacteroides_rodentium_JCM_16496__.RAST.CDS.4239 or Bacteroides_rodentium_JCM_16496__.RAST.CDS.4240
   MetaNetX MNXR94165

8. Amylomaltase (maltohexaose), EC 2.4.1.25
   Maltose + Maltohexaose => D-glucose + maltoheptaose  (cytosol)
   Genes: Bacteroides_rodentium_JCM_16496__.RAST.CDS.4240 or Bacteroides_rodentium_JCM_16496__.RAST.CDS.4239
   MetaNetX MNXR94166

9. 1,4-beta-D-Glucan glucohydrolase, EC 3.2.1.21
   cellobiose + H2O => 2 D-glucose  (cytosol)
   Genes: Bacteroides_rodentium_JCM_16496__.RAST.CDS.3707 or Bacteroides_rodentium_JCM_16496__.RAST.CDS.273 or Bacteroides_rodentium_JCM_16496__.RAST.CDS.4018 or Bacteroides_rodentium_JCM_16496__.RAST.CDS.3709 or Bacteroides_rodentium_JCM_16496__.RAST.CDS.1506 or Bacteroides_rodentium_JCM_16496__.RAST.CDS.3706 or Bacteroides_rodentium_JCM_16496__.RAST.CDS.4020 or Bacteroides_rodentium_JCM_16496__.RAST.CDS.2273 or Bacteroides_rodentium_JCM_16496__.RAST.CDS.3708 or Bacteroides_rodentium_JCM_16496__.RAST.CDS.4019 or Bacteroides_rodentium_JCM_16496__.RAST.CDS.3259 or Bacteroides_rodentium_JCM_16496__.RAST.CDS.4989 or Bacteroides_rodentium_JCM_16496__.RAST.CDS.2443 or Bacteroides_rodentium_JCM_16496__.RAST.CDS.2448 or Bacteroides_rodentium_JCM_16496__.RAST.CDS.2449 or Bacteroides_rodentium_JCM_16496__.RAST.CDS.275 or Bacteroides_rodentium_JCM_16496__.RAST.CDS.1601 or Bacteroides_rodentium_JCM_16496__.RAST.CDS.274 or Bacteroides_rodentium_JCM_16496__.RAST.CDS.2447 or Bacteroides_rodentium_JCM_16496__.RAST.CDS.4021 or Bacteroides_rodentium_JCM_16496__.RAST.CDS.1300
   MetaNetX MNXR6106

10. beta-fructofuranosidase, EC 3.2.1.26
   H2O + Sucrose 6-phosphate => D-Fructose + D-Glucose 6-phosphate  (cytosol)
   Genes: Bacteroides_rodentium_JCM_16496__.RAST.CDS.4417 or Bacteroides_rodentium_JCM_16496__.RAST.CDS.2178 or Bacteroides_rodentium_JCM_16496__.RAST.CDS.2179 or Bacteroides_rodentium_JCM_16496__.RAST.CDS.2177 or Bacteroides_rodentium_JCM_16496__.RAST.CDS.4415
   MetaNetX MNXR82862

11. glycogen phosphorylase
   Glycogen + phosphate => D-Glucose 1-phosphate  (cytosol)
   Genes: Bacteroides_rodentium_JCM_16496__.RAST.CDS.506 or Bacteroides_rodentium_JCM_16496__.RAST.CDS.505
   MetaNetX MNXR93939

12. Alpha-Glucosidase, EC 3.2.1.20
   H2O + Maltose => 2 D-glucose  (cytosol)
   Genes: Bacteroides_rodentium_JCM_16496__.RAST.CDS.1363 or Bacteroides_rodentium_JCM_16496__.RAST.CDS.2255 or Bacteroides_rodentium_JCM_16496__.RAST.CDS.1350 or Bacteroides_rodentium_JCM_16496__.RAST.CDS.999 or Bacteroides_rodentium_JCM_16496__.RAST.CDS.3596 or Bacteroides_rodentium_JCM_16496__.RAST.CDS.1392 or Bacteroides_rodentium_JCM_16496__.RAST.CDS.1349 or Bacteroides_rodentium_JCM_16496__.RAST.CDS.1348 or Bacteroides_rodentium_JCM_16496__.RAST.CDS.1393
   KEGG R00028; MetaNetX MNXR101350

13. maltose O-acetyltransferase, EC 2.3.1.79
   Acetyl-CoA + Maltose <=> Acetyl-maltose + CoA  (cytosol)
   Genes: Bacteroides_rodentium_JCM_16496__.RAST.CDS.1509 or Bacteroides_rodentium_JCM_16496__.RAST.CDS.788
   MetaNetX MNXR3392

14. Alpha, Alpha-Trehalase, EC 3.2.1.28
   H2O + Trehalose => 2 D-glucose  (cytosol)
   Genes: Bacteroides_rodentium_JCM_16496__.RAST.CDS.2795 or Bacteroides_rodentium_JCM_16496__.RAST.CDS.2796
   KEGG R06103; MetaNetX MNXR95163

Subsystem: Starch and sucrose metabolism